Isoleucine, leucine, valine biosynthesis in Hujiaoplasma nucleasis zrk29

Genome GCF_013745115.1 (Mycoplasmota); 3 of 11 orthologous groups present.

- IlvE, Branched-chain amino acid aminotransferase (COG0115; EC 2.6.1.42): HF295_RS01065 (WP_312031995.1, 335 aa)
  L-leucine + 2-oxoglutarate = 4-methyl-2-oxopentanoate + L-glutamate
- AspB, Alanine aminotransferase (COG0436; EC 2.6.1.2): HF295_RS08060 (WP_312031663.1, 397 aa)
  L-alanine + 2-oxoglutarate = pyruvate + L-glutamate
- TyrB, Aromatic amino acid transferase (COG1448; EC 2.6.1.57): HF295_RS06115 (WP_312031289.1, 411 aa)
  an aromatic L-alpha-amino acid + 2-oxoglutarate = an aromatic oxo-acid + L-glutamate
Not found in this genome: IlvA (COG1171), IlvB (COG0028), IlvH (COG0440), IlvC (COG0059), IlvD (COG0129), LeuA (COG0119), LeuC (COG0065), LeuD (COG0066)
